Organism: Oryza sativa ssp. indica
Source: MapMan bin assignment (PLAZA 5.0)

Component (2):
OsR498G0611599800.01, OsR498G0204842000.01

Component (1):
OsR498G0509895300.01

Component (2):
OsR498G0203101400.01, OsR498G0613046600.01

Component (1):
OsR498G0306859400.01

Component (1):
OsR498G0611642800.01

Component (2):
OsR498G0816510300.01, OsR498G0917767700.01

Component (1):
OsR498G0917796800.01

MapMan bin: Protein homeostasis > ubiquitin-proteasome system > 26S proteasome > 20S core particle > beta-type components
Identifier: 19.2.5.1.2
Parent bin: Protein homeostasis > ubiquitin-proteasome system > 26S proteasome > 20S core particle
Child terms with annotated genes: Protein homeostasis > ubiquitin-proteasome system > 26S proteasome > 20S core particle > beta-type components > component beta type-1 (2); Protein homeostasis > ubiquitin-proteasome system > 26S proteasome > 20S core particle > beta-type components > component beta type-2 (1); Protein homeostasis > ubiquitin-proteasome system > 26S proteasome > 20S core particle > beta-type components > component beta type-3 (2); Protein homeostasis > ubiquitin-proteasome system > 26S proteasome > 20S core particle > beta-type components > component beta type-4 (1); Protein homeostasis > ubiquitin-proteasome system > 26S proteasome > 20S core particle > beta-type components > component beta type-5 (1); Protein homeostasis > ubiquitin-proteasome system > 26S proteasome > 20S core particle > beta-type components > component beta type-6 (2); Protein homeostasis > ubiquitin-proteasome system > 26S proteasome > 20S core particle > beta-type components > component beta type-7 (1)
